Cell wall organisation > pectin > modification and degradation > polygalacturonase activities > polygalacturonase (QRT3)
Manihot esculenta, MapMan bin assignment (MapMan store resource 540)

Identifier: 21.3.5.1.2
Parent bin: Cell wall organisation > pectin > modification and degradation > polygalacturonase activities

Genes assigned to this bin (4):
- LOC110603533 (polygalacturonase QRT3)
- LOC110604137 (polygalacturonase QRT3)
- LOC110611158 (polygalacturonase QRT3)
- LOC110611171 (polygalacturonase QRT3)
